A KEGG organism pathway
Organism: Eutrema salsugineum (saltwater cress) (Eukaryotes > Plants > Eudicots > Mustard family)
Derived from the reference map by orthology, which does not show that the pathway is active here.

[Reaction sequence 1]
Step 1: L-Tyrosine <=> 3-(4-Hydroxyphenyl)pyruvate. L-Tyrosine + 2-Oxoglutarate <=> 3-(4-Hydroxyphenyl)pyruvate + L-Glutamate (R00734, EC 2.6.1.1, 2.6.1.5, 2.6.1.9). Catalysed by aspartate aminotransferase, chloroplastic: EUTSA_v10025142mg; tyrosine aminotransferase: EUTSA_v10000170mg, EUTSA_v10000482mg, EUTSA_v10000548mg, EUTSA_v10000557mg, EUTSA_v10002017mg, EUTSA_v10004290mg, EUTSA_v10013642mg, EUTSA_v10025166mg, EUTSA_v10025195mg, EUTSA_v10025293mg, EUTSA_v10026801mg; histidinol-phosphate aminotransferase: EUTSA_v10007345mg; aspartate aminotransferase, cytoplasmic: EUTSA_v10013515mg, EUTSA_v10013703mg, EUTSA_v10015824mg, EUTSA_v10023500mg; aspartate aminotransferase, mitochondrial: EUTSA_v10016690mg, EUTSA_v10016781mg, EUTSA_v10016910mg, EUTSA_v100176310m, EUTSA_v10017723mg, EUTSA_v10017805mg; bifunctional aspartate aminotransferase and glutamate/aspartate-prephenate aminotransferase: EUTSA_v10000093mg.
Step 2: 3-(4-Hydroxyphenyl)pyruvate => Homogentisate. 3-(4-Hydroxyphenyl)pyruvate + Oxygen <=> Homogentisate + CO2 (R02521, EC 1.13.11.27). Catalysed by 4-hydroxyphenylpyruvate dioxygenase: EUTSA_v10007634mg.
Step 3: Homogentisate => 4-Maleylacetoacetate. Homogentisate + Oxygen <=> 4-Maleylacetoacetate (R02519, EC 1.13.11.5). Catalysed by homogentisate 1,2-dioxygenase: EUTSA_v100136910m.
Step 4: 4-Maleylacetoacetate <=> 4-Fumarylacetoacetate (R03181, EC 5.2.1.2). Catalysed by maleylacetoacetate isomerase: EUTSA_v10004878mg, EUTSA_v10004880mg.
Step 5: 4-Fumarylacetoacetate => Acetoacetate + Fumarate. Acetoacetate + Fumarate <=> 4-Fumarylacetoacetate + H2O (R01364, EC 3.7.1.2). Catalysed by fumarylacetoacetase: EUTSA_v10007724mg.

[Further reactions]
3,4-Dihydroxy-L-phenylalanine => Dopamine. 3,4-Dihydroxy-L-phenylalanine <=> Dopamine + CO2 (R02080, EC 4.1.1.28). Catalysed by aromatic-L-amino-acid/L-tryptophan decarboxylase: EUTSA_v10001969mg, EUTSA_v10011066mg.
L-Tyrosine => Tyramine. L-Tyrosine <=> Tyramine + CO2 (R00736, EC 4.1.1.28). Catalysed by aromatic-L-amino-acid/L-tryptophan decarboxylase: EUTSA_v10001969mg, EUTSA_v10011066mg.
Tyramine => 4-Hydroxyphenylacetaldehyde. Tyramine + H2O + Oxygen <=> 4-Hydroxyphenylacetaldehyde + Ammonia + Hydrogen peroxide (R02382, EC 1.4.3.21). Catalysed by primary-amine oxidase: EUTSA_v10006982mg, EUTSA_v10007005mg, EUTSA_v100163160m, EUTSA_v100163161m, EUTSA_v10023306mg, EUTSA_v10024636mg, EUTSA_v10028460mg.
3-Fumarylpyruvate => Pyruvate + Fumarate. 3-Fumarylpyruvate + H2O <=> Fumarate + Pyruvate (R01085, EC 3.7.1.5). Catalysed by acylpyruvate hydrolase: EUTSA_v10021471mg, EUTSA_v10026185mg, EUTSA_v10026938mg.
3-(4-Hydroxyphenyl)pyruvate <=> 2-Hydroxy-3-(4-hydroxyphenyl)propenoate (R03342, EC 5.3.2.1). Catalysed by phenylpyruvate tautomerase: EUTSA_v10010841mg, EUTSA_v10015052mg.
Dopamine => 3,4-Dihydroxyphenylacetaldehyde. Dopamine + H2O + Oxygen <=> 3,4-Dihydroxyphenylacetaldehyde + Ammonia + Hydrogen peroxide (R04300, EC 1.4.3.21). Catalysed by primary-amine oxidase: EUTSA_v10006982mg, EUTSA_v10007005mg, EUTSA_v100163160m, EUTSA_v100163161m, EUTSA_v10023306mg, EUTSA_v10024636mg, EUTSA_v10028460mg.
3,4-Dihydroxyphenylethyleneglycol <=> 3,4-Dihydroxymandelaldehyde. 3,4-Dihydroxyphenylethyleneglycol + NAD+ <=> 3,4-Dihydroxymandelaldehyde + NADH + H+ (R04880, EC 1.1.1.1). Catalysed by alcohol dehydrogenase: EUTSA_v10004400mg, EUTSA_v10007838mg, EUTSA_v10023526mg; S-(hydroxymethyl)glutathione dehydrogenase / alcohol dehydrogenase: EUTSA_v10003230mg, EUTSA_v10007878mg, EUTSA_v10007889mg, EUTSA_v10025421mg, EUTSA_v10028276mg; alcohol dehydrogenase class-P: EUTSA_v10004400mg, EUTSA_v10007838mg, EUTSA_v10018716mg, EUTSA_v10023526mg.

This pathway is Tyrosine metabolism - Eutrema salsugineum (saltwater cress).
KEGG pathway eus00350
Class: Metabolism > Amino acid metabolism

[Modules complete in this genome]
Tyrosine degradation, tyrosine => homogentisate (M00044)
